# Benzoate degradation - Campylobacter iguaniorum
KEGG pathway caj00362
Organism: Campylobacter iguaniorum (Prokaryotes > Bacteria > Campylobacterota > Campylobacter)
Projected from a reference pathway through KEGG orthologs, so not all of it need apply to this organism.
Class: Metabolism > Xenobiotics biodegradation and metabolism

Reactions
* 2-Hydroxymuconate <=> gamma-Oxalocrotonate (R03966, EC 5.3.2.6). Catalysed by 4-oxalocrotonate tautomerase: CIG1485E_0394, CIG1485E_0319.
* 2-Carboxy-2,5-dihydro-5-oxofuran-2-acetate <=> 2-Oxo-2,3-dihydrofuran-5-acetate. 2-Carboxy-2,5-dihydro-5-oxofuran-2-acetate <=> 2-Oxo-2,3-dihydrofuran-5-acetate + CO2 (R03470, EC 4.1.1.44). Catalysed by 4-carboxymuconolactone decarboxylase: CIG1485E_1663.
